KBase model GCF_000689415.1: Cysteine and methionine metabolism
Organism: Pseudomonas knackmussii B13
23 reactions and 22 genes.
The model file names no subsystems; reactions are grouped by the subsystem or pathway that their identifiers have in BiGG, VMH, KEGG or MetaCyc, so a group may be only a fragment of its pathway.

- Acetyl-CoA + L-Serine -> CoA + O-Acetyl-L-serine in the cytosol. acetyl-CoA:L-serine O-acetyltransferase (EC 2.3.1.30), encoded by PKB_RS05145. KEGG R00586.
- H2S + O-Acetyl-L-serine -> Acetate + L-Cysteine in the cytosol. O3-acetyl-L-serine:hydrogen-sulfide 2-amino-2-carboxyethyltransferase (EC 2.5.1.47, 2.5.1.65), encoded by PKB_RS19885 or (PKB_RS06685 and PKB_RS07360). KEGG R00897.
- L-Cysteine + O-Acetyl-L-homoserine <-> Acetate + H+ + Cystathionine in the cytosol. O-Acetyl-L-homoserine succinate-lyase (adding cysteine) (EC 2.5.1.48), encoded by PKB_RS11105. KEGG R03217.
- H2O + L-Cysteine -> NH3 + Pyruvate + H+ + H2S in the cytosol. L-Cysteine hydrogen-sulfide-lyase (deaminating; pyruvate-forming) (EC 4.1.99.1, 4.4.1.1, 4.4.1.28), encoded by PKB_RS02070. KEGG R00782.
- H2S + O-Succinyl-L-homoserine -> Succinate + Homocysteine in the cytosol. O4-succinyl-L-homoserine:hydrogen sulfide S-(3-amino-3-carboxypropyl)transferase (EC 2.5.1.-, 2.5.1.48), encoded by PKB_RS19040 and PKB_RS26280. KEGG R01288.
- Homocysteine + 5-Methyltetrahydropteroyltri-L-glutamate <-> L-Methionine + Tetrahydropteroyltri-L-glutamate in the cytosol. 5-Methyltetrahydropteroyltri-L-glutamate:L-homocysteine S-methyltransferase (EC 2.1.1.14), encoded by PKB_RS17020. KEGG R04405.
- H2O + ATP + L-Methionine -> Phosphate + PPi + S-Adenosyl-L-methionine + H+ in the cytosol. ATP:L-methionine S-adenosyltransferase (EC 2.5.1.6), encoded by PKB_RS26425. KEGG R00177.
- S-Adenosyl-L-methionine + H+ -> CO2 + S-Adenosylmethioninamine in the cytosol. S-adenosyl-L-methionine carboxy-lyase [(5-deoxy-5-adenosyl)(3-aminopropyl)methylsulfonium-forming] (EC 4.1.1.50), encoded by PKB_RS23515. KEGG R00178.
- Putrescine + S-Adenosylmethioninamine -> H+ + 5-Methylthioadenosine + Spermidine in the cytosol. S-Adenosylmethioninamine:putrescine 3-aminopropyltransferase (EC 2.5.1.16), encoded by PKB_RS09330. KEGG R01920.
- Phosphate + 5-Methylthioadenosine -> Adenine + methylthioribose-1-phosphate in the cytosol. S-methyl-5'-thioadenosine:phosphate S-methyl-5-thio-alpha-D-ribosyl-transferase (EC 2.4.2.28), no gene assigned. KEGG R01402.
- methylthioribose-1-phosphate <-> methylthioribulose-1-phosphate in the cytosol. 5-Methylthio-5-deoxy-D-ribose-1-phosphate ketol-isomerase (EC 5.3.1.23), encoded by PKB_RS19280. KEGG R04420.
- methylthioribulose-1-phosphate -> H2O + 2,3-diketo5-methylthio-1-phosphopentane in the cytosol. S-Methyl-5-thio-D-ribulose-1-phosphate hydro-lyase (EC 4.2.1.109), encoded by PKB_RS09300. KEGG R07392.
- 2,3-diketo5-methylthio-1-phosphopentane <-> 2-Hydroxy-3-keto-5-methylthiopentenyl-1-phosphate in the cytosol. 2,3-diketo-5-methylthiopentyl-1-phosphate keto---enol-isomerase (EC 3.1.3.77, 5.3.2.5), encoded by PKB_RS09310. KEGG R07393.
- H2O + 2-Hydroxy-3-keto-5-methylthiopentenyl-1-phosphate -> Phosphate + 1,2-dihydroxy-3-keto-5-methylthiopentene in the cytosol. 2-hydroxy-5-(methylthio)-3-oxopent-1-enyl phosphate phosphohydrolase (EC 3.1.3.77, 3.1.3.87), encoded by PKB_RS09310. KEGG R07394.
- O2 + 1,2-dihydroxy-3-keto-5-methylthiopentene -> Formate + 2 H+ + 4-methylthio 2-oxobutyrate in the cytosol. 1,2-dihydroxy-5-(methylthio)pent-1-en-3-one:oxygen oxidoreductase (formate-forming) (EC 1.13.11.54), encoded by PKB_RS09305. KEGG R07364.
- L-Glutamate + 4-methylthio 2-oxobutyrate <-> 2-Oxoglutarate + L-Methionine in the cytosol. 2-keto-4-methylthiobutyrate transamination (EC 2.6.1.5, 2.6.1.57), encoded by PKB_RS05235. KEGG R07396.
- H2O + L-Methionine + trdox <-> L-Methionine S-oxide + trdrd in the cytosol. L-methionine:oxidized-thioredoxin S-oxidoreductase (EC 1.8.4.13, 1.8.4.14), encoded by PKB_RS26240. KEGG R02025.
- H2S2O3 + O-Acetyl-L-homoserine + trdrd -> Acetate + H+ + Sulfite + Homocysteine + trdox in the cytosol. O-acetyl-L-homoserine acetate-lyase (L-homocysteine forming), encoded by PKB_RS19040 and PKB_RS10790 and PKB_RS26280. KEGG R02026.
- Homocysteine + 5-Methyltetrahydrofolate <-> L-Methionine + Tetrahydrofolate in the cytosol. 5-Methyltetrahydrofolate:L-homocysteine S-methyltransferase (EC 2.1.1.13), encoded by PKB_RS17040. KEGG R00946.
- H2O + S-Adenosyl-homocysteine <-> Homocysteine + Adenosine in the cytosol. S-Adenosyl-L-homocysteine hydrolase (EC 3.3.1.1), encoded by PKB_RS26485. KEGG R00192.
- H2S + O-Acetyl-L-homoserine -> Acetate + Homocysteine in the cytosol. O-acetyl-L-homoserine:hydrogen sulfide S-(3-amino-3-carboxypropyl)transferase (EC 2.5.1.49, 4.2.99.10), encoded by PKB_RS19040 and PKB_RS10790 and PKB_RS26280. KEGG R01287.
- H2O + O-Succinyl-L-homoserine -> NH3 + Succinate + H+ + 2-Oxobutyrate in the cytosol. O-Succinyl-L-homoserine succinate-lyase (deaminating; 2-oxobutanoate-forming) (EC 2.5.1.48, 4.3.1.-), encoded by PKB_RS11105. KEGG R00999.
- Acetyl-CoA + L-Homoserine -> CoA + O-Acetyl-L-homoserine in the cytosol. Acetyl-CoA:L-homoserine O-acetyltransferase (EC 2.3.1.31), encoded by PKB_RS02020. KEGG R01776.